# Galactose metabolism - Candidatus Mycoplasma haematolamae
KEGG pathway mhl00052
Organism: Candidatus Mycoplasma haematolamae (Prokaryotes > Bacteria > Mycoplasmatota > Mycoplasma)
Derived from the reference map by orthology, which does not show that the pathway is active here.
Only part of this genome's gene assignments is listed here.
Class: Metabolism > Carbohydrate metabolism

## Reactions
D-Tagatose 6-phosphate <=> D-Tagatose 1,6-bisphosphate. D-Tagatose 6-phosphate + ATP <=> D-Tagatose 1,6-bisphosphate + ADP (R03236, EC 2.7.1.11). Catalysed by 6-phosphofructokinase 1: MHLP_03435.
D-Tagatose 6-phosphate <=> D-Tagatose 1,6-bisphosphate. CTP + D-Tagatose 6-phosphate <=> CDP + D-Tagatose 1,6-bisphosphate (R03237, EC 2.7.1.11). Catalysed by 6-phosphofructokinase 1: MHLP_03435.
D-Tagatose 6-phosphate <=> D-Tagatose 1,6-bisphosphate. UTP + D-Tagatose 6-phosphate <=> UDP + D-Tagatose 1,6-bisphosphate (R03238, EC 2.7.1.11). Catalysed by 6-phosphofructokinase 1: MHLP_03435.
D-Tagatose 6-phosphate <=> D-Tagatose 1,6-bisphosphate. ITP + D-Tagatose 6-phosphate <=> IDP + D-Tagatose 1,6-bisphosphate (R03239, EC 2.7.1.11). Catalysed by 6-phosphofructokinase 1: MHLP_03435.
